Pathway: SNARE interactions in vesicular transport - Artibeus jamaicensis (Jamaican fruit-eating bat)
KEGG pathway ajm04130
Organism: Artibeus jamaicensis (Jamaican fruit-eating bat) (Eukaryotes > Animals > Mammals > Chiroptera)
The steps and any description are KEGG's general ones. This genome's genes are matched to them by orthology.
Class: Genetic Information Processing > Folding, sorting and degradation

[Interactions and regulation (reference wiring, genes placed by orthology)]
- VAMP1/VAMP2/VAMP3 activates the complex of SNAP23 + STX1A group (STX1A, STX1B, STX3, STX2, STX4).
- VAMP4 activates the complex of SNAP23 + STX1A group.
- VAMP4 activates the complex of STX16 + STX6 + VTI1B/VTI1A/119054264 [VTI1].
- YKT6 activates the complex of VTI1B/VTI1A/119054264 [VTI1] + STX8 + STX7.
- BET1 activates the complex of SEC22B + GOSR2 + STX5.
- SEC22B activates the complex of BNIP1 + USE1 + STX18.

[Genes]
- STX1A (119056357): syntaxin 1A [K04560]
- STX1B (119041142): syntaxin 1B/2/3 [K08486]
- STX3 (119043719): syntaxin 1B/2/3 [K08486]
- STX2 (119060699): syntaxin 1B/2/3 [K08486]
- STX11 (119049031): syntaxin 11 [K08487]
- STX19 (119054470): syntaxin 11 [K08487]
- STX7 (119042535): syntaxin-7 isoform X1 [K08488]
- STX16 (119055309): syntaxin 16 [K08489]
- STX5 (119045485): syntaxin 5 [K08490]
- STX17 (119045939): syntaxin-17 isoform X1 [K08491]
- STX18 (119035478): syntaxin 18 [K08492]
- VTI1B (119034791): vesicle transport through interaction with t-SNAREs 1 [K08493]
- VTI1A (119040086): vesicle transport through interaction with t-SNAREs 1 [K08493]
- 119054264: vesicle transport through interaction with t-SNAREs 1 [K08493]
- GOSR1 (119062003): Golgi SNAP receptor complex member 1 [K08495]
- GOSR2 (119062622): Golgi SNAP receptor complex member 2 [K08496]
- BNIP1 (119036240): protein transport protein SEC20 [K08497]
- STX6 (119049596): syntaxin 6 [K08498]
- STX8 (119063562): syntaxin 8 [K08501]
- BET1 (119047353): blocked early in transport 1 [K08504]
- USE1 (119046789): unconventional SNARE in the endoplasmic reticulum protein 1 [K08507]
- SNAP23 (119061273): synaptosomal-associated protein 23 [K08508]
- SNAP29 (119038900): synaptosomal-associated protein 29 [K08509]
- VAMP1 (119060252): vesicle-associated membrane protein 1 [K08510]
- VAMP8 (119059891): vesicle-associated membrane protein 8 [K08512]
- VAMP4 (119065421): vesicle-associated membrane protein 4 [K08513]
- VAMP5 (119059889): vesicle-associated membrane protein 5 [K08514]
- 119038839: vesicle-associated membrane protein 7 [K08515]
- VAMP7 (119055512): vesicle-associated membrane protein 7 [K08515]
- YKT6 (119052867): synaptobrevin homolog YKT6 [K08516]
- SEC22B (119065685): vesicle transport protein SEC22 [K08517]
- STX4 (119041168): syntaxin 4 [K13502]
- VAMP2 (119063580): vesicle-associated membrane protein 2 [K13504]
- VAMP3 (119055935): vesicle-associated membrane protein 3 [K13505]
